Glycerol degradation via glycerol kinase pathway in Microbacterium terrae

Class: Polyol metabolism. Proteins placed by automatic annotation (unreviewed entries).

Sub-pathway: sn-glycerol 3-phosphate from glycerol
Step 1 of 1: glycerol kinase (EC 2.7.1.30). Genes: glpK (RS81_01860, A0A0M2GZR9)
  glycerol + ATP = sn-glycerol 3-phosphate + ADP + H(+) [RHEA:21644]
